1,4-dihydroxy-2-naphthoate biosynthesis in Nocardioides szechwanensis

Class: Quinol/quinone metabolism. Proteins placed by automatic annotation (unreviewed entries).

Sub-pathway: 1,4-dihydroxy-2-naphthoate from chorismate
Step 2 of 7: 2-succinyl-5-enolpyruvyl-6-hydroxy-3-cyclohexene-1-carboxylic-acid synthase (EC 2.2.1.9). Genes: menD (SAMN05192576_1521, A0A1G9YY98)
  isochorismate + 2-oxoglutarate + H(+) = 5-enolpyruvoyl-6-hydroxy-2-succinyl-cyclohex-3-ene-1-carboxylate + CO2 [RHEA:25593]
Step 4 of 7: o-succinylbenzoate synthase (EC 4.2.1.113). Genes: menC (SAMN05192576_1520, A0A1G9YY69)
  (1R,6R)-6-hydroxy-2-succinyl-cyclohexa-2,4-diene-1-carboxylate = 2-succinylbenzoate + H2O [RHEA:10196]
Step 6 of 7: 1,4-dihydroxy-2-naphthoyl-CoA synthase (EC 4.1.3.36). Genes: menB (SAMN05192576_2508, A0A1H0CRK8)
  2-succinylbenzoyl-CoA + H(+) = 1,4-dihydroxy-2-naphthoyl-CoA + H2O [RHEA:26562]

Not placed at a step:
Other members. Genes: SAMN05192576_1651 (A0A1G9ZAY4)
